# Cadherin signaling - Ictidomys tridecemlineatus (thirteen-lined ground squirrel)
KEGG pathway iti04519
Organism: Ictidomys tridecemlineatus (thirteen-lined ground squirrel) (Eukaryotes > Animals > Mammals > Rodents)
Genes are placed on KEGG's reference pathway by orthology. The organism may not use every step.

Interactions and regulation (reference wiring, genes placed by orthology):
* The complex of Wasf1/101969508 [WASF1] + Abi2 + Brk1 + Nckap1l/Nckap1 + Cyfip1/Cyfip2 activates Arpc5 group (Arpc5, Arpc5l, Ttll3, Arpc3, Arpc1a, Arpc1b, Actr3, Actr3b, Actr2, Arpc2).
* Arpc5 group activates Actb/Actg1/101954496 [ACTB_G1].
* Wnt16 group (Wnt16, Wnt4, Wnt1, Wnt2b, Wnt2, Wnt3a, Wnt3, Wnt5b, Wnt5a, Wnt6, Wnt7b, Wnt7a, Wnt8a, Wnt8b, Wnt10a, Wnt10b, Wnt11, Wnt9a, Wnt9b) activates the complex of Lrp6/Lrp5 + Fzd9 group (Fzd9, Fzd10, Fzd2, Fzd8, Fzd5, Fzd3, Fzd1, Fzd7, Fzd4, Fzd6).
* The complex of Lrp6/Lrp5 + Fzd9 group activates Dvl3/Dvl2/Dvl1.
* Dvl3/Dvl2/Dvl1 inhibits the complex of Gsk3b + Axin1/Axin2 + Apc/Apc2.
* Cdh2 group (Cdh2, Cdh3, Cdh4, Cdh5, Cdh7, Cdh11, Cdh12, Cdh15, Cdh16, Cdh17, Cdh20, Cdh19, Cdh1) dissociates from Ctnnd1/Ctnnd2 and Ctnnb1.
* Ctnnd1/Ctnnd2 activates Vav2/Vav1/Vav3.
* Ctnnd1/Ctnnd2 inhibits Rhoa/101959358 [RHOA]/101971159 [RHOA].
* Vav2/Vav1/Vav3 activates Cdc42/101966144 [CDC42] and Rac1/Rac2/Rac3.
* Rhoa/101959358 [RHOA]/101971159 [RHOA] activates Rock1/Rock2.
* Rock1/Rock2 indirectly activates Chuk/Ikbkb/Ikbkg.
* Chuk/Ikbkb/Ikbkg phosphorylates Nfkbia.
* Nfkbia dissociates from the complex of Nfkb1 + Rela.
* Ctnnb1 indirectly activates Ctnnb1.
* Ctnnb1 dissociates from Ctnna2/Ctnna1/Ctnna3.
* Ctnnb1 activates the complex of Lef1 group (Lef1, Tcf7, Tcf7l2, Tcf7l1) + Ep300/Crebbp.
* Ctnna2/Ctnna1/Ctnna3 inhibits Chuk/Ikbkb/Ikbkg.
* Gsk3b inhibits Ctnnb1 by phosphorylation.
* 101978581 [PCDHB] inhibits Ptk2b/101968416 [PTK2B] and Ptk2.
* Ptk2b/101968416 [PTK2B] inhibits Rac1/Rac2/Rac3.
* Ptk2b/101968416 [PTK2B] inhibits Gsk3b by phosphorylation.
* Rac1/Rac2/Rac3 activates Wasf1/101969508 [WASF1].
* Axin1/Axin2 activates the complex of Gsk3b + Apc/Apc2 + Csnk1a1/101957545 [CSNK1A].
* Ppp1r1b inhibits Ppp1cb/Ppp1cc/Ppp1ca.
* Cdh2 group binds Ctnnb1, Jup and Ctnnd1/Ctnnd2.
* Cdh2 group activates Egfr/Erbb2, Fgfr1, Met, Flt4/Kdr, Igf1r and Pdgfra/Pdgfrb.
* Ctnnd1/Ctnnd2 activates Arhgap35.
* Arhgap35 inhibits Rhoa/101959358 [RHOA]/101971159 [RHOA].
* Jup binds Ctnna2/Ctnna1/Ctnna3.
* Ctnna2/Ctnna1/Ctnna3 binds Wtip/Limd1/Ajuba, Actb/Actg1/101954496 [ACTB_G1] and Fmn1 group (Fmn1, Afdn, Lima1, Tjp1, Vcl, Actn4, Actn1).
* Ctnna2/Ctnna1/Ctnna3 activates the complex of Wwc1/101961461 [WWC1] + Nf2.
* Wtip/Limd1/Ajuba indirectly activates the complex of Tead2 group (Tead2, Tead3, Tead4, Tead1) + Yap1/Wwtr1.
* Wtip/Limd1/Ajuba inhibits the complex of Lats2/Lats1/101955161 [LATS1_2] + Mob1a/Mob1b.
* The complex of Lats2/Lats1/101955161 [LATS1_2] + Mob1a/Mob1b inhibits the complex of Tead2 group + Yap1/Wwtr1 by phosphorylation.
* Fmn1 group binds Actb/Actg1/101954496 [ACTB_G1].
* Ctnnb1 binds Ctnna2/Ctnna1/Ctnna3.
* Wwc1/101961461 [WWC1] activates the complex of Lats2/Lats1/101955161 [LATS1_2] + Mob1a/Mob1b.
* Nf2 activates the complex of Sav1 + Stk3.
* The complex of Sav1 + Stk3 activates Lats2/Lats1/101955161 [LATS1_2] by phosphorylation.
* Pcdh9 group (Pcdh9, Pcdh1, Pcdh11x, Pcdh20, Pcdh7) inhibits Ppp1cb/Ppp1cc/Ppp1ca and Ctnnb1.
* Pcdh17 group (Pcdh17, Pcdh12, Pcdh19, Pcdh18, Pcdh10, 101972150 [PCDH12_17_18]) indirectly activates the complex of Gsk3b + Apc/Apc2 + Csnk1a1/101957545 [CSNK1A].
* Pcdh17 group activates Taok3/Taok1/Taok2.
* Pcdh17 group binds Cdh2/Cdh11.
* Taok3/Taok1/Taok2 activates Map2k3 by phosphorylation.
* Map2k3 activates Mapk11 group (Mapk11, Mapk12, Mapk13, Mapk14) by phosphorylation.
* Mapk11 group activates the complex of Cdh2 + Pcdh17 group + Taok3/Taok1/Taok2.
* Egfr/Erbb2 indirectly activates Rras2 group (Rras2, Mras, Hras, Kras, Nras, Rras).
* Rras2 group activates Raf1.
* Raf1 activates Map2k1/Map2k2 by phosphorylation.
* Map2k1/Map2k2 activates Mapk3/Mapk1 by phosphorylation.
* Pcdh17 group binds Cdh2 and the complex of Wasf1/101969508 [WASF1] + Abi2 + Brk1 + Nckap1l/Nckap1 + Cyfip1/Cyfip2.
* The complex of Wasf1/101969508 [WASF1] + Abi2 + Brk1 + Nckap1l/Nckap1 + Cyfip1/Cyfip2 activates Arpc5 group.
* Actb/Actg1/101954496 [ACTB_G1] indirectly activates Cdh2 and Gabrr2 group (Gabrr2, Gabrr1, Gabrr3, Gabra3, Gabra2, Gabra1, Gabra5, Gabra6, Gabra4, Gabrb3, Gabrb2, Gabrb1, Gabrd, Gabre, Gabrg1, Gabrg2, Gabrg3, Gabrq).
* Pcdh17 group binds Gabrr2 group.
* Dsg1 binds Erbin.
* Erbin inhibits Shoc2/101971169 [SHOC2].
* Shoc2/101971169 [SHOC2] activates Rras2 group.
* Pkp2 indirectly activates Yap1/Wwtr1.
* Pcdh15 binds the complex of Lhfpl6 group (Lhfpl6, Lhfpl5, Lhfpl2, Lhfpl4, Lhfpl1) + Tmie + Tmc3 group (Tmc3, Tmc4, Tmc2, Tmc7, Tmc5, Tmc6, Tmc8, Tmc1) + Cib2.
* Ush1c/Ush1g binds Myo1c group (Myo1c, Myo1h, Myo1g, Myo1f, Myo1a, Myo1e, Myo1d, Myo1b, Myo7a).
* Wnt16 group activates the complex of Lrp6/Lrp5 + Fzd9 group.
* The complex of Lrp6/Lrp5 + Fzd9 group indirectly activates Ctnnb1.
* Ctnnb1 activates the complex of Lef1 group + Ep300/Crebbp.
* The complex of Dsg4 group (Dsg4, Dsg1, Dsg2, Dsg3) + Dsc1/Dsc2/Dsc3 binds the complex of Pkp3/Pkp2 + Dsp + Jup.
* The complex of Dsg4 group + Dsc1/Dsc2/Dsc3 indirectly activates Gja1/101978423 [GJA1] and Scn3b group (Scn3b, Scn1b, Scn2b, Scn4b, Scn5a).
* The complex of Pkp3/Pkp2 + Dsp + Jup binds Krt19 group (Krt19, Krt28, Des, Vim).
* Jup inhibits Ctnnb1.
* Dchs2/Dchs1 binds Fat4.
* Fat4 binds Amotl1/Amotl2, the complex of Mpdz + Pals1 and Atn1/Rere.
* Celsr3/Celsr2/Celsr1 binds the complex of Celsr3/Celsr2/Celsr1 + Vangl2/Vangl1.
* Fat2/Fat1/Fat3 binds Atn1/Rere, Abi2 group (Abi2, Nckap1l, Nckap1, Cyfip1, Cyfip2, Brk1, Wasf1, 101969508 [WASF1]) and Evl group (Evl, Enah, Vasp, 101960522 [VASP]).
* Vangl2/Vangl1 activates Prickle1 group (Prickle1, Prickle2, Prickle3, Prickle4).
* Wnt5b/Wnt5a/Wnt11 activates the complex of Celsr3/Celsr2/Celsr1 + Fzd9 group.
* The complex of Celsr3/Celsr2/Celsr1 + Fzd9 group activates the complex of Dvl3/Dvl2/Dvl1 + Ankrd6.
* The complex of Dvl3/Dvl2/Dvl1 + Ankrd6 activates Daam1/Daam2.
* The complex of Dvl3/Dvl2/Dvl1 + Ankrd6 indirectly activates Rac1/Rac2/Rac3.
* Daam1/Daam2 dissociates from Rhoa/101959358 [RHOA]/101971159 [RHOA].
* Rhoa/101959358 [RHOA]/101971159 [RHOA] indirectly activates Mapk8/Mapk10/Mapk9.
* Rac1/Rac2/Rac3 indirectly activates Mapk8/Mapk10/Mapk9.

Genes:
* Wnt2b (101963186): protein Wnt-2b [K00182]
* Wnt2 (101972595): protein Wnt-2 [K00182]
* Wnt3a (101959887): protein Wnt-3a [K00312]
* Wnt3 (101960382): proto-oncogene Wnt-3 isoform X1 [K00312]
* Wnt4 (101959379): protein Wnt-4 [K00408]
* Wnt5b (101958982): protein Wnt-5b [K00444]
* Wnt5a (101959569): protein Wnt-5a isoform X1 [K00444]
* Wnt6 (101963721): protein Wnt-6 [K00445]
* Wnt7b (101960896): protein Wnt-7b isoform X1 [K00572]
* Wnt7a (101961040): protein Wnt-7a [K00572]
* Wnt8a (101961151): protein Wnt-8a [K00714]
* Wnt8b (101964030): protein Wnt-8b [K00714]
* Wnt9a (101963300): protein Wnt-9a [K01064]
* Wnt9b (101966718): protein Wnt-9b [K01064]
* Wnt10a (101964021): protein Wnt-10a [K01357]
* Wnt10b (101970053): protein Wnt-10b [K01357]
* Wnt11 (101960178): protein Wnt-11 isoform X1 [K01384]
* Wnt16 (101975144): protein Wnt-16 [K01558]
* Apc (101957905): adenomatous polyposis coli protein isoform X6 [K02085]
* Apc2 (101964681): adenomatous polyposis coli protein 2 [K02085]
* Ctnnb1 (101958056): catenin beta-1 isoform X1 [K02105]
* Axin1 (101978674): axin-1 isoform X1 [K02157]
* Fzd2 (101964112): frizzled-2 [K02235]
* Fzd3 (101976944): frizzled-3 isoform X1 [K02329]
* Dvl3 (101963152): segment polarity protein dishevelled homolog DVL-3 isoform X1 [K02353]
* Dvl2 (101968353): segment polarity protein dishevelled homolog DVL-2 isoform X3 [K02353]
* Dvl1 (101977696): segment polarity protein dishevelled homolog DVL-1 isoform X1 [K02353]
* Fzd4 (101956940): frizzled-4 [K02354]
* Fzd8 (101955107): frizzled-8 [K02375]
* Fzd5 (101966062): frizzled-5 [K02375]
* Fzd6 (101964140): frizzled-6 [K02376]
* Fzd1 (101955906): frizzled-1 [K02432]
* Fzd7 (101961593): frizzled-7 isoform X2 [K02432]
* Nfkb1 (101972573): nuclear factor NF-kappa-B p105 subunit isoform X2 [K02580]
* Tcf7 (101967509): transcription factor 7 isoform X8 [K02620]
* Hras (101959985): GTPase HRas isoform X2 [K02833]
* Fzd9 (101967677): frizzled-9 [K02842]
* Fzd10 (101977590): frizzled-10 [K02842]
* Lrp6 (101964123): low-density lipoprotein receptor-related protein 6 [K03068]
* Lrp5 (101971833): low-density lipoprotein receptor-related protein 5 [K03068]
* Gsk3b (101976552): glycogen synthase kinase-3 beta isoform X1 [K03083; EC 2.7.11.26]
* Wnt1 (101970345): proto-oncogene Wnt-1 [K03209]
* Egfr (101961479): epidermal growth factor receptor isoform X1 [K04361; EC 2.7.10.1]
* Fgfr1 (101977965): fibroblast growth factor receptor 1 isoform X1 [K04362; EC 2.7.10.1]
* Pdgfra (101956917): platelet-derived growth factor receptor alpha [K04363; EC 2.7.10.1]
* Raf1 (101976082): RAF proto-oncogene serine/threonine-protein kinase isoform X1 [K04366; EC 2.7.11.1]
* Map2k1 (101971364): dual specificity mitogen-activated protein kinase kinase 1 isoform X1 [K04368; EC 2.7.12.2]
* Map2k2 (101974776): dual specificity mitogen-activated protein kinase kinase 2 [K04369; EC 2.7.12.2]
* Mapk3 (101957333): mitogen-activated protein kinase 3 [K04371; EC 2.7.11.24]
* Mapk1 (101970679): mitogen-activated protein kinase 1 [K04371; EC 2.7.11.24]
* Axin2 (101957727): axin-2 isoform X1 [K04385]
* Rac1 (101963776): ras-related C3 botulinum toxin substrate 1 [K04392]
* Cdc42 (101959100): cell division control protein 42 homolog isoform X2 [K04393]
* 101966144: cell division control protein 42 [K04393]
* Stk3 (101971940): serine/threonine-protein kinase 3 isoform X2 [K04412]
* Taok3 (101958891): serine/threonine-protein kinase TAO3 isoform X1 [K04429; EC 2.7.11.1]
* Taok1 (101970356): serine/threonine-protein kinase TAO1 [K04429; EC 2.7.11.1]
* Taok2 (101974749): serine/threonine-protein kinase TAO2 isoform X1 [K04429; EC 2.7.11.1]
* Map2k3 (101960440): dual specificity mitogen-activated protein kinase kinase 3 isoform X1 [K04432; EC 2.7.12.2]
* Mapk8 (101963371): mitogen-activated protein kinase 8 isoform X2 [K04440; EC 2.7.11.24]
* Mapk10 (101976523): mitogen-activated protein kinase 10 isoform X1 [K04440; EC 2.7.11.24]
* Mapk9 (101978549): mitogen-activated protein kinase 9 isoform X2 [K04440; EC 2.7.11.24]
* Mapk11 (101963453): mitogen-activated protein kinase 11 [K04441; EC 2.7.11.24]
* Mapk12 (101963744): mitogen-activated protein kinase 12 isoform X1 [K04441; EC 2.7.11.24]
* Mapk13 (101965101): mitogen-activated protein kinase 13 isoform X2 [K04441; EC 2.7.11.24]
* Mapk14 (101965394): mitogen-activated protein kinase 14 isoform X1 [K04441; EC 2.7.11.24]
* Chuk (101955124): inhibitor of nuclear factor kappa-B kinase subunit alpha [K04467; EC 2.7.11.10]
* Tcf7l1 (101973298): transcription factor 7-like 1 [K04490]
* Tcf7l2 (101965611): transcription factor 7-like 2 isoform X18 [K04491]
* Lef1 (101971761): lymphoid enhancer-binding factor 1 isoform X2 [K04492]
* Ep300 (101956838): histone acetyltransferase p300 isoform X1 [K04498; EC 2.3.1.48]
* Crebbp (101957668): E1A/CREB-binding protein [K04498; EC 2.3.1.48]
* Psen1 (101971468): presenilin-1 isoform X1 [K04505; EC 3.4.23.-]
* Vangl2 (101963375): vang-like protein 2 [K04510]
* Vangl1 (101977765): vang-like protein 1 isoform X2 [K04510]
* Prickle1 (101955382): prickle-like protein 1 [K04511]
* Prickle2 (101963265): prickle-like protein 2 [K04511]
* Prickle3 (101975270): prickle planar cell polarity protein 3 [K04511]
* Prickle4 (101977056): LOW QUALITY PROTEIN: prickle-like protein 4 [K04511]
* Daam1 (101965039): disheveled-associated activator of morphogenesis 1 isoform X2 [K04512]
* Daam2 (101978159): disheveled-associated activator of morphogenesis 2 isoform X2 [K04512]
* 101959358: Ras homolog gene family, member A [K04513]
* Rhoa (101966426): transforming protein RhoA [K04513]
* 101971159: Ras homolog gene family, member A [K04513]
* Rock1 (101960012): rho-associated protein kinase 1 isoform X1 [K04514; EC 2.7.11.39]
* Psen2 (101965730): presenilin 2 [K04522; EC 3.4.23.-]
* Celsr1 (101966353): cadherin EGF LAG seven-pass G-type receptor 1 [K04600]
* Celsr2 (101954396): cadherin EGF LAG seven-pass G-type receptor 2 [K04601]
* Celsr3 (101956562): cadherin EGF LAG seven-pass G-type receptor 3 [K04602]
* Nfkbia (101966799): NF-kappa-B inhibitor alpha [K04734]
* Rela (101955316): transcription factor p65 [K04735]
* Scn5a (101975080): voltage-gated sodium channel type V alpha [K04838]
* Scn1b (101974569): voltage-gated sodium channel type I beta [K04845]
* Scn2b (101957625): voltage-gated sodium channel type II beta [K04846]
* Scn3b (101978594): voltage-gated sodium channel type III beta [K04847]
* Scn4b (101957345): voltage-gated sodium channel type IV beta [K04848]
* Erbb2 (101966876): receptor tyrosine-protein kinase erbB-2 isoform X2 [K05083; EC 2.7.10.1]
* Igf1r (101960744): insulin-like growth factor 1 receptor isoform X1 [K05087; EC 2.7.10.1]
* Pdgfrb (101964547): platelet-derived growth factor receptor beta isoform X2 [K05089; EC 2.7.10.1]
* Flt4 (101976957): vascular endothelial growth factor receptor 3 [K05097; EC 2.7.10.1]
* Kdr (101957872): vascular endothelial growth factor receptor 2 isoform X1 [K05098; EC 2.7.10.1]
* Met (101973838): hepatocyte growth factor receptor [K05099; EC 2.7.10.1]
* Ryk (101972578): tyrosine-protein kinase RYK isoform X2 [K05128; EC 2.7.10.1]
* Gabra3 (101964998): gamma-aminobutyric acid receptor subunit alpha [K05175]
* Gabra2 (101969359): gamma-aminobutyric acid receptor subunit alpha [K05175]
* Gabra1 (101969583): gamma-aminobutyric acid receptor subunit alpha [K05175]
* Gabra5 (101969821): gamma-aminobutyric acid receptor subunit alpha [K05175]
* Gabra6 (101969877): gamma-aminobutyric acid receptor subunit alpha [K05175]
* Gabra4 (101969933): gamma-aminobutyric acid receptor subunit alpha [K05175]
* Gabrb3 (101970286): gamma-aminobutyric acid receptor subunit beta [K05181]
* Gabrb2 (101970346): gamma-aminobutyric acid receptor subunit beta [K05181]
* Gabrb1 (101970886): gamma-aminobutyric acid receptor subunit beta [K05181]
* Gabrd (101971873): gamma-aminobutyric acid receptor subunit delta [K05184]
* Gabre (101965496): gamma-aminobutyric acid receptor subunit epsilon [K05185]
* Gabrg1 (101969078): gamma-aminobutyric acid receptor subunit gamma [K05186]
* Gabrg2 (101969293): gamma-aminobutyric acid receptor subunit gamma [K05186]
* Gabrg3 (101969526): gamma-aminobutyric acid receptor subunit gamma [K05186]
* Gabrr2 (101962285): gamma-aminobutyric acid receptor subunit rho [K05190]
* Gabrr1 (101962575): gamma-aminobutyric acid receptor subunit rho [K05190]
* Gabrr3 (101964219): gamma-aminobutyric acid receptor subunit rho [K05190]
* Gabrq (101964710): gamma-aminobutyric acid receptor subunit theta [K05192]
* Atn1 (101977877): atrophin-1 (dentatorubral-pallidoluysian atrophy protein) [K05626]
* Rere (101975625): arginine-glutamic acid dipeptide repeats protein [K05628]
* Cdh1 (101968091): cadherin-1 [K05689]
* Ctnnd1 (101967302): catenin delta-1 isoform X5 [K05690]
* Ctnna2 (101957440): catenin alpha-2 [K05691]
* Ctnna1 (101966427): catenin alpha-1 isoform X1 [K05691]
* Ctnna3 (101975977): catenin alpha-3 [K05691]
* 101954496: actin beta/gamma 1 [K05692]
* Actb (101958638): actin, cytoplasmic 1 [K05692]
* Actg1 (101958696): actin, cytoplasmic 2 [K05692]
* Actn4 (101955555): alpha-actinin-4 isoform X3 [K05699]
* Actn1 (101960860): alpha-actinin-1 isoform X1 [K05699]
* Vcl (101965728): vinculin isoform X1 [K05700]
* Tjp1 (101978455): tight junction protein ZO-1 isoform X1 [K05701]
* Afdn (101969560): afadin isoform X13 [K05702]
* Ptk2 (101973091): focal adhesion kinase 1 isoform X1 [K05725; EC 2.7.10.2]
* Vav2 (101958429): LOW QUALITY PROTEIN: guanine nucleotide exchange factor VAV2 [K05730]
* Vav1 (101962974): proto-oncogene vav [K05730]
* Vav3 (101977694): guanine nucleotide exchange factor VAV3 isoform X2 [K05730]
* Arhgap35 (101955910): rho GTPase-activating protein 35 [K05732]
* Enah (101960006): protein enabled homolog isoform X1 [K05746]
* Cyfip1 (101967519): cytoplasmic FMR1 interacting protein [K05749]
* Cyfip2 (101977181): cytoplasmic FMR1 interacting protein [K05749]
* Nckap1l (101967949): NCK-associated protein 1 [K05750]
* Nckap1 (101976725): NCK-associated protein 1 [K05750]
* Abi2 (101956882): abl interactor 2 [K05751]
* Brk1 (101956876): chromosome 3 open reading frame 10 [K05752]
* Wasf1 (101962593): WAS protein family, member 1 [K05753]
* 101969508: WAS protein family, member 1 [K05753]
* Arpc5 (101965603): actin-related protein 2/3 complex subunit 5 [K05754]
* Arpc5l (101973320): actin-related protein 2/3 complex subunit 5-like protein isoform X1 [K05754]
* Ttll3 (101960992): actin related protein 2/3 complex, subunit 4 [K05755]
* Arpc3 (101972990): actin-related protein 2/3 complex subunit 3 [K05756]
* Arpc1a (101957784): actin-related protein 2/3 complex subunit 1A [K05757]
* Arpc1b (101958360): actin-related protein 2/3 complex subunit 1B isoform X1 [K05757]
* Arpc2 (101957062): actin-related protein 2/3 complex subunit 2 [K05758]
* Ptk2b (101958138): LOW QUALITY PROTEIN: protein-tyrosine kinase 2-beta [K05871; EC 2.7.10.2]
* 101968416: LOW QUALITY PROTEIN: protein-tyrosine kinase 2-beta-like [K05871; EC 2.7.10.2]
* Pals1 (101956646): MAGUK p55 subfamily member 5 isoform X1 [K06091]
* Mpdz (101959917): multiple PDZ domain protein isoform X8 [K06095]
* Amotl1 (101968177): angiomotin-like protein 1 isoform X1 [K06104]
* Amotl2 (101972863): angiomotin-like protein 2 [K06104]
* Psenen (101965943): presenilin enhancer 2 [K06170]
* Ncstn (101964349): nicastrin [K06171]
* Aph1b (101956309): gamma-secretase subunit APH-1 [K06172]
* Aph1a (101970178): gamma-secretase subunit APH-1 [K06172]
* Ppp1cb (101961510): serine/threonine-protein phosphatase PP1-beta catalytic subunit [K06269; EC 3.1.3.16]
* Ppp1cc (101966333): serine/threonine-protein phosphatase PP1-gamma catalytic subunit [K06269; EC 3.1.3.16]
* Ppp1ca (101974405): serine/threonine-protein phosphatase PP1-alpha catalytic subunit [K06269; EC 3.1.3.16]
* 101960522: vasodilator-stimulated phosphoprotein [K06274]
* Vasp (101973767): vasodilator-stimulated phosphoprotein [K06274]
* Cdh5 (101966189): cadherin-5 [K06533]
* Ywhae (101955392): 14-3-3 protein epsilon isoform X1 [K06630]
* Mob1a (101964117): MOB kinase activator 1 [K06685]
* Mob1b (101969982): MOB kinase activator 1 [K06685]
* Adam10 (101970693): disintegrin and metalloproteinase domain-containing protein 10 [K06704; EC 3.4.24.81]
* Cdh2 (101973254): cadherin-2 [K06736]
* Cdh3 (101964345): cadherin-3 [K06796]
* Cdh4 (101961820): cadherin-4 [K06797]
* Cdh7 (101968898): cadherin 7, type 2 [K06799]
* Cdh11 (101965887): cadherin 11, type 2, OB-cadherin [K06803]
* Cdh12 (101977516): cadherin 12, type 2, N-cadherin 2 [K06804]
* Cdh19 (106145586): cadherin 19, type 2 [K06806]
* Cdh20 (101975963): cadherin 20, type 2 [K06807]
* Cdh15 (101964776): cadherin-15 isoform X2 [K06809]
* Cdh16 (101969634): cadherin 16, KSP-cadherin [K06810]
* Cdh17 (101960386): cadherin 17, LI cadherin [K06811]
* Ikbkb (101957398): inhibitor of nuclear factor kappa-B kinase subunit beta isoform X1 [K07209; EC 2.7.11.10]
* Ikbkg (101955264): NF-kappa-B essential modulator isoform X5 [K07210]
* 101978423: gap junction alpha-1 protein [K07372]
* Gja1 (101978715): gap junction alpha-1 protein [K07372]
* Dsg1 (101955137): desmoglein 1 [K07596]
* Dsg2 (101954855): desmoglein 2 [K07597]
* Dsg3 (101957765): desmoglein 3 [K07598]
* Dsg4 (101958050): desmoglein 4 [K07599]
* Dsc1 (101955625): desmocollin 1 [K07600]
* Dsc2 (101956118): desmocollin 2 [K07601]
* Dsc3 (101956406): desmocollin 3 [K07602]
* Krt19 (101957985): keratin, type I cytoskeletal 19 [K07604]
* Krt28 (101971586): keratin, type I cytoskeletal 28 [K07604]
* Vim (101973816): vimentin [K07606]
* Des (101972018): desmin [K07610]
* Kras (101964114): GTPase KRas isoform X1 [K07827]
* Nras (101975906): GTPase NRas [K07828]
* Rras (101961291): ras-related protein R-Ras [K07829]
* Rras2 (101972956): ras-related protein R-Ras2 [K07830]
* Mras (101969684): ras-related protein M-Ras isoform X1 [K07831]
* Rac2 (101973902): ras-related C3 botulinum toxin substrate 2 [K07860]
* Rac3 (101960404): ras-related C3 botulinum toxin substrate 3 [K07861]
* Lats2 (101954955): (RefSeq) serine/threonine-protein kinase LATS2 [K08791; EC 2.7.11.1]
* 101955161: LOW QUALITY PROTEIN: serine/threonine-protein kinase LATS2-like [K08791; EC 2.7.11.1]
* Lats1 (101971469): (RefSeq) serine/threonine-protein kinase LATS1 isoform X1 [K08791; EC 2.7.11.1]
* 101957545: LOW QUALITY PROTEIN: casein kinase I-like [K08957; EC 2.7.11.1]
* Csnk1a1 (101967094): casein kinase I isoform X1 [K08957; EC 2.7.11.1]
* Tead2 (101956793): transcriptional enhancer factor [K09448]
* Tead3 (101961492): transcriptional enhancer factor [K09448]
* Tead4 (101964771): transcriptional enhancer factor [K09448]
* Tead1 (101976341): transcriptional enhancer factor [K09448]
* Jup (101960169): junction plakoglobin [K10056]
* Myo1c (101956177): myosin I [K10356]
* Myo1h (101959297): myosin I [K10356]
* Myo1g (101962727): myosin I [K10356]
* Myo1f (101964307): myosin I [K10356]
* Myo1a (101966463): myosin I [K10356]
* Myo1e (101973188): myosin I [K10356]
* Myo1d (101974559): myosin I [K10356]
* Myo1b (101976621): myosin I [K10356]
* Myo7a (101963692): myosin VIIa [K10359]
* Fmn1 (101974135): formin 1 [K10367]
* Dsp (101968918): desmoplakin [K10381]
* Pkp2 (101976567): plakophilin 2 [K12642]
* Erbin (101964808): erbb2-interacting protein [K12796]
* Ppp1r1b (101965029): protein phosphatase 1 regulatory subunit 1B [K15494]
* 101955790: 14-3-3 protein beta/theta/zeta [K16197]
* Ywhab (101956748): 14-3-3 protein beta/alpha [K16197]
* 101965246: 14-3-3 protein beta/theta/zeta [K16197]
* Ywhaz (101968271): 14-3-3 protein zeta/delta [K16197]
* Ywhaq (101969116): 14-3-3 protein theta [K16197]
* Ywhah (101954599): 14-3-3 protein eta isoform X2 [K16198]
* Ywhag (101964196): 14-3-3 protein gamma [K16198]
* 101978581: protocadherin beta-18-like [K16494]
* Pcdh9 (101955006): protocadherin delta 1 [K16498]
* Pcdh1 (101959232): protocadherin delta 1 [K16498]
* Pcdh11x (101970774): protocadherin delta 1 [K16498]
* Pcdh20 (101972812): protocadherin delta 1 [K16498]
* Pcdh7 (101975560): protocadherin delta 1 [K16498]
* Pcdh17 (101957502): protocadherin 12/17/18, delta 2 [K16499]
* Pcdh12 (101958666): protocadherin 12/17/18, delta 2 [K16499]
* Pcdh19 (101962692): protocadherin 12/17/18, delta 2 [K16499, K28837]
* Pcdh18 (101965690): protocadherin 12/17/18, delta 2 [K16499]
* 101972150: protocadherin 12/17/18, delta 2 [K16499]
* Pcdh10 (101974326): protocadherin 12/17/18, delta 2 [K16499]
* Pcdh15 (101965031): protocadherin-15 [K16500]
* Fat2 (101961244): protocadherin Fat 1/3 [K16506]
* Fat1 (101966434): protocadherin Fat 1/3 [K16506]
* Fat3 (101967041): protocadherin Fat 1/3 [K16506]
* Dchs2 (101956676): protocadherin-16/23 [K16507]
* Dchs1 (101965799): protocadherin-16/23 [K16507]
* Fat4 (101964218): protocadherin Fat 4 [K16669]
* Wtip (101967491): LIM domain-containing protein [K16682]
* Limd1 (101971367): LIM domain-containing protein [K16682]
* Ajuba (101978249): LIM domain-containing protein [K16682]
* Nf2 (101966752): merlin isoform X1 [K16684]
* 101961461: protein KIBRA [K16685]
* Wwc1 (101967220): protein KIBRA [K16685]
* Sav1 (101962847): scaffold protein salvador [K16686]
* Yap1 (101959251): transcriptional coactivator YAP1 [K16687]
* Wwtr1 (101964807): WW domain-containing transcription regulator protein 1 [K16820]
* Actr2 (101955365): actin-related protein 2 isoform X2 [K17260]
* Rock2 (101972773): rho-associated protein kinase 2 isoform X2 [K17388; EC 2.7.11.39]
* Actr3 (101957941): actin-related protein 3 [K18584]
* Actr3b (101960007): actin-related protein 3B [K18584]
* Shoc2 (101963207): leucine-rich repeat protein SHOC-2 [K19613]
* 101971169: leucine-rich repeat protein SHOC2 [K19613]
* Ankrd6 (101960664): ankyrin repeat domain-containing protein 6 [K21435]
* Ush1c (101966714): harmonin [K21877]
* Ush1g (101971432): Usher syndrome type-1G protein [K21878]
* Tmc3 (101965310): transmembrane channel-like protein [K21988]
* Tmc4 (101967371): transmembrane channel-like protein [K21988]
* Tmc2 (101971882): transmembrane channel-like protein [K21988]
* Tmc7 (101972945): transmembrane channel-like protein [K21988]
* Tmc5 (101973232): transmembrane channel-like protein [K21988]
* Tmc6 (101973266): transmembrane channel-like protein [K21988]
* Tmc8 (101973551): transmembrane channel-like protein [K21988]
* Tmc1 (101976818): transmembrane channel-like protein [K21988]
* Lima1 (101954345): LIM domain and actin-binding protein 1 [K23026]
* Evl (101962028): ena/VASP-like protein isoform X1 [K23487]
* Ctnnd2 (101973461): catenin delta-2 [K23491]
* Cib2 (101961009): calcium and integrin-binding protein 2 [K23837]
* Lhfpl6 (101959537): LHFPL tetraspan subfamily member protein [K23893]
* Lhfpl5 (101960343): LHFPL tetraspan subfamily member protein [K23893]
* Lhfpl2 (101971037): LHFPL tetraspan subfamily member protein [K23893]
* Lhfpl4 (101974224): LHFPL tetraspan subfamily member protein [K23893]
* Lhfpl1 (101977639): LHFPL tetraspan subfamily member protein [K23893]
* Tmie (101967307): transmembrane inner ear expressed protein [K23907]
* Pkp3 (101958922): plakophilin 3 [K28841]
